Organism: Fusarium duplospermum. Proteins placed by automatic annotation (unreviewed entries).

Member: thymidylate synthase (EC 2.1.1.45). Genes: CEP54_008393 (A0A428PW93)
  dUMP + (6R)-5,10-methylene-5,6,7,8-tetrahydrofolate = 7,8-dihydrofolate + dTMP [RHEA:12104]

Pathway: dTTP biosynthesis (pyrimidine metabolism) in Fusarium duplospermum.
